Glycerolipid metabolism in Streptococcus sinensis
Subsystem of 176090.4 (emmamglass/ProbioticsAndWomensHealth), a genome-scale metabolic model of Streptococcus sinensis. It holds 6 reactions and 8 genes.
The model file names no subsystems; reactions are grouped by the subsystem or pathway that their identifiers have in BiGG, VMH, KEGG or MetaCyc, so a group may be only a fragment of its pathway.
Gene identifiers with a prefix, such as cgy:CGLY_07310, appear to be sequence matches in KEGG and can belong to other species.

1. Acyl-Coa:1,2-Diacyl-Sn-Glycerol O-Acyltransferase, EC 2.3.1.20
   Triglyceride + CoA ⇌ Acyl-CoA + 1,2-Diacyl-sn-glycerol  (cytosol)
   Genes: cgy:CGLY_07310

2. ATP:1,2-diacylglycerol 3-phosphotransferase, EC 2.7.1.107
   1,2-Diacyl-sn-glycerol + ATP ⇌ 1,2-diacyl-sn-glycerol 3-phosphate + ADP + H+  (cytosol)
   Genes: apr:Apre_0330 or soi:I872_02035

3. UDPglucose:1,2-diacylglycerol 3-D-glucosyltransferase, EC 2.4.1.157, 2.4.1.336
   UDP-glucose + 1,2-Diacyl-sn-glycerol ⇌ Glcbeta1->3acyl2Gro + UDP  (cytosol)
   Genes: mko:MKLM6_1824 or stri:C7M71_001420

4. Diglucosyl diacylglycerol synthase, EC 2.4.1.-, 2.4.1.315
   UDP-glucose + Glcbeta1->3acyl2Gro ⇌ Diglucosyl-diacylglycerol + UDP  (cytosol)
   Genes: mko:MKLM6_1824

5. Phosphatidylglycerol:Membrane-Derived-Oligosaccharide-D-Glucose Glycerophosphotransferase, EC 2.7.8.20
   Phosphatidylglycerol + Diglucosyl-diacylglycerol ⇌ Glycerophosphoglycoglycerolipid + 1,2-Diacyl-sn-glycerol  (cytosol)
   Genes: soi:I872_02045 or bfx:BC359_05225

6. ATP:glycerol 3-phosphotransferase, EC 2.7.1.30
   Glycerol + ATP ⇌ Glycerol-3-phosphate + ADP + H+  (cytosol)
   Genes: sang:SAIN_1651

Genes: apr:Apre_0330, soi:I872_02035, mko:MKLM6_1824, stri:C7M71_001420, cgy:CGLY_07310, soi:I872_02045, bfx:BC359_05225, sang:SAIN_1651